Organism: Pitta sordida. Proteins placed by automatic annotation (unreviewed entries).

Sub-pathway: xanthine from guanine
Step 1 of 1: guanine deaminase (EC 3.5.4.3). Genes: Gda (PITSOR_R05728, A0A851FWP6)
  guanine + H2O + H(+) = xanthine + NH4(+) [RHEA:14665]

Pathway: guanine degradation (purine metabolism) in Pitta sordida.
